O-Antigen nucleotide sugar biosynthesis - Micromonospora craniellae
KEGG pathway mcra00541
Organism: Micromonospora craniellae (Prokaryotes > Bacteria > Actinomycetota > Micromonospora)
Genes are placed on KEGG's reference pathway by orthology. The organism may not use every step.
Class: Metabolism > Glycan biosynthesis and metabolism

dTDP-L-Rha biosynthesis, Glc-1P => dTDP-L-Rha (module M00793, complete in this genome):
1) D-Glucose 1-phosphate => dTDP-glucose. dTTP + D-Glucose 1-phosphate <=> Diphosphate + dTDP-glucose (R02328, EC 2.7.7.24). Catalysed by glucose-1-phosphate thymidylyltransferase: rfbA (ID554_27500).
2) dTDP-glucose => dTDP-4-oxo-6-deoxy-D-glucose. dTDP-glucose <=> dTDP-4-oxo-6-deoxy-D-glucose + H2O (R06513, EC 4.2.1.46). Catalysed by dTDP-glucose 4,6-dehydratase: ID554_13335, rfbB (ID554_27495).
3) dTDP-4-oxo-6-deoxy-D-glucose <=> dTDP-4-dehydro-beta-L-rhamnose (R06514, EC 5.1.3.13). Catalysed by dTDP-4-dehydrorhamnose 3,5-epimerase: ID554_27505.
4) dTDP-4-dehydro-beta-L-rhamnose => dTDP-L-rhamnose. dTDP-L-rhamnose + NADP+ <=> dTDP-4-dehydro-beta-L-rhamnose + NADPH + H+ (R02777, EC 1.1.1.133). Catalysed by dTDP-4-dehydrorhamnose reductase: ID554_03005, rfbD (ID554_27490).

GDP-D-Rha4N biosynthesis, Fru-6P => GDP-D-Rha4N (module M01006, complete in this genome):
1) D-Fructose 6-phosphate => D-Mannose 6-phosphate. D-Mannose 6-phosphate <=> D-Fructose 6-phosphate (R00772, EC 5.3.1.8). Catalysed by mannose-6-phosphate isomerase: manA (ID554_07935).
2) D-Mannose 6-phosphate <=> D-Mannose 1-phosphate (R01818, EC 5.4.2.8). Catalysed by phosphomannomutase: ID554_07950, ID554_08740.
3) D-Mannose 1-phosphate <=> GDP-mannose. GTP + D-Mannose 1-phosphate <=> Diphosphate + GDP-mannose (R00885, EC 2.7.7.13). Catalysed by mannose-1-phosphate guanylyltransferase: ID554_08085.
4) GDP-mannose => GDP-4-dehydro-6-deoxy-D-mannose. GDP-mannose <=> GDP-4-dehydro-6-deoxy-D-mannose + H2O (R00888, EC 4.2.1.47). Catalysed by GDPmannose 4,6-dehydratase: gmd (ID554_03065).
5) GDP-4-dehydro-6-deoxy-D-mannose => GDP-4-amino-4,6-dideoxy-alpha-D-mannose. GDP-4-amino-4,6-dideoxy-alpha-D-mannose + 2-Oxoglutarate <=> GDP-4-dehydro-6-deoxy-D-mannose + L-Glutamate (R10460, EC 2.6.1.102). Catalysed by perosamine synthetase: ID554_03075, ID554_14290, ID554_21230.

UDP-L-FucNAc biosynthesis, UDP-GlcNAc => UDP-L-FucNAc (module M00923, partly present):
1) UDP-N-acetyl-alpha-D-glucosamine => UDP-2-acetamido-2,6-dideoxy-beta-L-arabino-hexos-4-ulose. UDP-N-acetyl-alpha-D-glucosamine <=> UDP-2-acetamido-2,6-dideoxy-beta-L-arabino-hexos-4-ulose + H2O (R09697, EC 4.2.1.115). Catalysed by UDP-N-acetylglucosamine 4,6-dehydratase: ID554_03000.
2) UDP-2-acetamido-2,6-dideoxy-beta-L-arabino-hexos-4-ulose => UDP-2-acetamido-2,6-dideoxy-beta-L-lyxo-4-hexulose. Reaction R12553. No gene is listed for this step.
3) UDP-2-acetamido-2,6-dideoxy-beta-L-lyxo-4-hexulose => UDP-2-acetamido-2,6-dideoxy-beta-L-talose. Reaction R12552. No gene is listed for this step.
4) UDP-2-acetamido-2,6-dideoxy-beta-L-talose <=> UDP-N-acetyl-beta-L-fucosamine (R10676, EC 5.1.3.28). Catalysed by UDP-N-acetyl-L-fucosamine synthase: wecB (ID554_03055).

Further reactions:
- UDP-glucose => UDP-glucuronate. UDP-glucose + H2O + 2 NAD+ <=> UDP-glucuronate + 2 NADH + 2 H+ (R00286, EC 1.1.1.22). Catalysed by UDPglucose 6-dehydrogenase: ID554_08120.
- CDP-3,6-dideoxy-D-glucose <=> CDP-3,6-dideoxy-D-mannose (R04266, EC 5.1.3.10). Catalysed by CDP-paratose 2-epimerase: ID554_14110.
- UDP-N-acetyl-alpha-D-glucosamine => UDP-N-acetyl-2-amino-2-deoxy-D-glucuronate. UDP-N-acetyl-alpha-D-glucosamine + 2 NAD+ + H2O <=> UDP-N-acetyl-2-amino-2-deoxy-D-glucuronate + 2 NADH + 2 H+ (R00421, EC 1.1.1.136). Catalysed by UDP-N-acetyl-D-glucosamine dehydrogenase: ID554_01405.
- UDP-2-acetamido-3-amino-2,3-dideoxy-alpha-D-glucuronate => UDP-2,3-diacetamido-2,3-dideoxy-alpha-D-glucuronate. Acetyl-CoA + UDP-2-acetamido-3-amino-2,3-dideoxy-alpha-D-glucuronate <=> CoA + UDP-2,3-diacetamido-2,3-dideoxy-alpha-D-glucuronate (R10100, EC 2.3.1.201). Catalysed by UDP-2-acetamido-3-amino-2,3-dideoxy-glucuronate N-acetyltransferase: ID554_03185.
- D-Glucose 1-phosphate <=> UDP-glucose. UTP + D-Glucose 1-phosphate <=> Diphosphate + UDP-glucose (R00289, EC 2.7.7.9). Catalysed by UTP--glucose-1-phosphate uridylyltransferase: ID554_09195.
- N-Acetyl-alpha-D-glucosamine 1-phosphate => UDP-N-acetyl-alpha-D-glucosamine. UTP + N-Acetyl-alpha-D-glucosamine 1-phosphate <=> Diphosphate + UDP-N-acetyl-alpha-D-glucosamine (R00416, EC 2.7.7.23). Catalysed by bifunctional UDP-N-acetylglucosamine pyrophosphorylase / glucosamine-1-phosphate N-acetyltransferase: glmU (ID554_08990).

Other genes on the map:
- ID554_03030: NAD-dependent epimerase/dehydratase family protein [K01784; EC 5.1.3.2]
- ID554_07340: GDP-mannose 4,6-dehydratase [K01784; EC 5.1.3.2]
- galE (ID554_08950): UDP-glucose 4-epimerase GalE [K01784; EC 5.1.3.2]
- ID554_18450: NAD-dependent epimerase/dehydratase family protein [K01784; EC 5.1.3.2]
- ID554_28125: NAD(P)-dependent oxidoreductase [K01784; EC 5.1.3.2]

Modules complete in this genome:
- dTDP-L-Rha biosynthesis, Glc-1P => dTDP-L-Rha (M00793)
- GDP-D-Rha4N biosynthesis, Fru-6P => GDP-D-Rha4N (M01006)
